Glutathione biosynthesis in Sagittula marina

Class: Sulfur metabolism. Proteins placed by automatic annotation (unreviewed entries).

Sub-pathway: glutathione from L-cysteine and L-glutamate
Step 2 of 2: glutathione synthase (EC 6.3.2.3). Genes: gshB (GGQ68_002800, A0A7W6GSH8)
  gamma-L-glutamyl-L-cysteine + glycine + ATP = glutathione + ADP + phosphate + H(+) [RHEA:13557]
